One subsystem of EMBL GEMs Bacillus vietnamensis NBRC 101237, a genome-scale metabolic model of Bacillus vietnamensis NBRC 101237: 99 reactions and 64 genes.
The model file names no subsystems; reactions are grouped by the subsystem or pathway that their identifiers have in BiGG, VMH, KEGG or MetaCyc, so a group may be only a fragment of its pathway.

- 2',3'-Cyclic UMP + H2O -> 3'-UMP + H+ in the periplasm. 2',3'-cyclic-nucleotide phosphodiesterase (UMP) (periplasm) (EC 3.1.4.16), encoded by WP_082804632.1.
- 3'-UMP + H2O -> Phosphate + Uridine in the periplasm. 3'-nucleotidase (UMP) (periplasm) (EC 3.1.3.6), encoded by WP_082804632.1.
- 2',3'-Cyclic CMP + H2O -> 3'-cmp + H+ in the periplasm. 2',3'-cyclic-nucleotide phosphodiesterase (CMP) (periplasm) (EC 3.1.4.16), encoded by WP_082804632.1.
- 3'-cmp + H2O -> Cytidine + Phosphate in the periplasm. 3'-nucleotidase (CMP) (periplasm) (EC 3.1.3.6), encoded by WP_082804632.1.
- 2',3'-Cyclic AMP + H2O -> 3'-AMP + H+ in the periplasm. 2',3'-cyclic-nucleotide phosphodiesterase (AMP) (periplasm) (EC 3.1.4.16), encoded by WP_082804632.1.
- 3'-AMP + H2O -> Adenosine + Phosphate in the periplasm. 3'-nucleotidase (AMP) (periplasm) (EC 3.1.3.6), encoded by WP_082804632.1.
- 2',3'-Cyclic GMP + H2O -> 3'-GMP + H+ in the periplasm. 2',3'-cyclic-nucleotide phosphodiesterase (GMP) (periplasm) (EC 3.1.4.16), encoded by WP_082804632.1.
- 3'-GMP + H2O -> Guanosine + Phosphate in the periplasm. 3'-nucleotidase (GMP) (periplasm) (EC 3.1.3.6), encoded by WP_082804632.1.
- AMP + ATP <-> 2 ADP in the cytosol. Adenylate kinase (EC 2.7.4.3), encoded by WP_061811223.1.
- ATP -> CAMP + Diphosphate in the cytosol. Adenylate cyclase (EC 4.6.1.1), no gene assigned.
- CAMP + H2O -> AMP + H+ in the cytosol. 3',5'-cyclic-nucleotide phosphodiesterase (EC 3.1.4.53), encoded by WP_034763592.1.
- ATP + H+ + H2O -> ITP + Ammonium in the cytosol. ATP amine hydrolysis (spontaneous) (EC 3.5.4.18), spontaneous (no gene).
- H2O + ITP -> H+ + IDP + Phosphate in the cytosol. Nucleoside-triphosphatase (ITP) (EC 3.6.1.5), encoded by rsgA [WP_034755749_1] or WP_061811409.1.
- H2O + ITP -> H+ + IMP + Diphosphate in the cytosol. Nucleoside triphosphate pyrophosphorylase (itp) (EC 3.6.1.8), encoded by BN987_RS03120 [WP_034757123_1] or WP_061810592.1.
- H2O + IMP -> Inosine + Phosphate in the cytosol. 5'-nucleotidase (IMP) (EC 3.1.3.5), encoded by WP_061809494.1.
- H2O + Inosine -> Hypoxanthine + D-Ribose in the cytosol. Inosine hydrolase (EC 3.2.2.8), encoded by WP_034758589.1.
- Hypoxanthine + 5-Phospho-alpha-D-ribose 1-diphosphate -> IMP + Diphosphate in the cytosol. Hypoxanthine phosphoribosyltransferase (Hypoxanthine) (EC 2.4.2.8), encoded by hpt [WP_034762998_1].
- Inosine + Phosphate <-> Hypoxanthine + Alpha-D-Ribose 1-phosphate in the cytosol. Purine-nucleoside phosphorylase (Inosine) (EC 2.4.2.15), encoded by deoD [WP_034758629_1] or WP_061809708.1.
- Deoxyinosine + Phosphate <-> 2-Deoxy-D-ribose 1-phosphate + Hypoxanthine in the cytosol. Purine-nucleoside phosphorylase (Deoxyinosine) (EC 2.4.2.4), encoded by deoD [WP_034758629_1] or WP_061809708.1.
- Deoxyuridine + Phosphate <-> 2-Deoxy-D-ribose 1-phosphate + Uracil in the cytosol. Deoxyuridine phosphorylase (EC 2.4.2.4), encoded by BN987_RS05495 [WP_034758199_1].
- Deoxyadenosine + Phosphate <-> 2-Deoxy-D-ribose 1-phosphate + Adenine in the cytosol. Purine-nucleoside phosphorylase (Deoxyadenosine) (EC 2.4.2.1), encoded by deoD [WP_034758629_1] or WP_061809708.1.
- Deoxyguanosine + Phosphate <-> 2-Deoxy-D-ribose 1-phosphate + Guanine in the cytosol. Purine-nucleoside phosphorylase (Deoxyguanosine) (EC 2.4.2.4), encoded by deoD [WP_034758629_1] or WP_061809708.1.
- Phosphate + Thymidine <-> 2-Deoxy-D-ribose 1-phosphate + Thymine in the cytosol. Thymidine phosphorylase (EC 2.4.2.4), encoded by BN987_RS05495 [WP_034758199_1].
- Guanine + 5-Phospho-alpha-D-ribose 1-diphosphate -> GMP + Diphosphate in the cytosol. Guanine phosphoribosyltransferase (EC 2.4.2.8), encoded by purR [WP_034762963_1] or hpt [WP_034762998_1].
- ATP + GMP <-> ADP + GDP in the cytosol. Guanylate kinase (GMP:ATP) (EC 2.7.4.8), encoded by gmk [WP_034755774_1].
- GMP + H2O -> Guanosine + Phosphate in the cytosol. 5'-nucleotidase (GMP) (EC 3.1.3.5), encoded by WP_061809494.1 or WP_082804632.1.
- Guanosine + Phosphate <-> Guanine + Alpha-D-Ribose 1-phosphate in the cytosol. Purine-nucleoside phosphorylase (Guanosine) (EC 2.4.2.15), encoded by deoD [WP_034758629_1] or WP_061809708.1.
- Adenosine + Phosphate <-> Adenine + Alpha-D-Ribose 1-phosphate in the cytosol. Purine-nucleoside phosphorylase (Adenosine) (EC 2.4.2.1), encoded by deoD [WP_034758629_1] or WP_061809708.1.
- Adenine + H+ + H2O -> Hypoxanthine + Ammonium in the cytosol. Adenine deaminase (EC 3.5.4.2), encoded by WP_061809498.1 or WP_061810349.1.
- Adenine + 5-Phospho-alpha-D-ribose 1-diphosphate -> AMP + Diphosphate in the cytosol. Adenine phosphoribosyltransferase (EC 2.4.2.8), encoded by purR [WP_034762963_1] or WP_060670793.1.
- Phosphate + Xanthosine <-> Alpha-D-Ribose 1-phosphate + Xanthine in the cytosol. Purine-nucleoside phosphorylase (Xanthosine) (EC 2.4.2.1), encoded by deoD [WP_034758629_1] or WP_061809708.1.
- Phosphate + Uridine <-> Alpha-D-Ribose 1-phosphate + Uracil in the cytosol. Pyrimidine-nucleoside phosphorylase (uracil) (EC 2.4.2.3), encoded by BN987_RS05495 [WP_034758199_1].
- 5-Phospho-alpha-D-ribose 1-diphosphate + Uracil -> Diphosphate + UMP in the cytosol. Uracil phosphoribosyltransferase (EC 2.4.2.9), encoded by pyrR [WP_034755802_1] or upp [WP_034765147_1].
- H2O + UMP -> Phosphate + Uridine in the cytosol. 5'-nucleotidase (UMP) (EC 3.1.3.5), encoded by WP_061809494.1 or WP_061810699.1 or WP_082804632.1 or WP_082804669.1.
- ATP + Uridine -> ADP + H+ + UMP in the cytosol. Uridine kinase  ATPUridine (EC 2.7.1.48), encoded by WP_060670737.1 or WP_061809108.1 or WP_061810042.1.
- ATP + UMP <-> ADP + UDP in the cytosol. UMP kinase (EC 2.7.4.4), encoded by pyrH [WP_034760174_1] or cmk [WP_034760589_1].
- GTP + Uridine -> GDP + H+ + UMP in the cytosol. Uridine kinase (GTP:Uridine) (EC 2.7.1.48), encoded by WP_060670737.1 or WP_061809108.1 or WP_061810042.1 or WP_061811009.1.
- 5-Phospho-alpha-D-ribose 1-diphosphate + Xanthine -> Diphosphate + Xanthosine 5'-phosphate in the cytosol. Xanthine phosphoribosyltransferase (EC 2.4.2.8), encoded by WP_061809234.1.
- H2O + Xanthosine 5'-phosphate -> Phosphate + Xanthosine in the cytosol. 5'-nucleotidase (XMP) (EC 3.1.3.5), encoded by WP_061809494.1 or WP_082804632.1.
- H2O + Xanthosine -> D-Ribose + Xanthine in the cytosol. Xanthosine hydrolase (EC 3.2.2.1), encoded by WP_034758589.1.
- Cytosine + H+ + H2O -> Ammonium + Uracil in the cytosol. Cytosine deaminase (EC 3.5.4.1), encoded by WP_061810040.1.
- ATP + CMP <-> ADP + CDP in the cytosol. Cytidylate kinase (CMP) (EC 2.7.4.25), encoded by cmk [WP_034760589_1].
- ATP + CDP <-> ADP + CTP in the cytosol. Nucleoside-diphosphate kinase (ATP:CDP) (EC 2.7.4.6), encoded by ndk [WP_034758349_1].
- CTP + H2O -> CDP + H+ + Phosphate in the cytosol. Nucleoside-triphosphatase (CTP) (EC 3.6.1.5), encoded by rsgA [WP_034755749_1] or WP_061809195.1.
- CDP + Reduced thioredoxin -> DCDP + H2O + Oxidized thioredoxin in the cytosol. Ribonucleoside-diphosphate reductase (CDP) (EC 1.17.4.1), encoded by trxA [WP_034757073_1] or WP_061809667.1 or (BN987_RS16825 [WP_034763553_1] and WP_061811054.1).
- ATP + DCMP <-> ADP + DCDP in the cytosol. Cytidylate kinase (dCMP) (EC 2.7.4.25), encoded by cmk [WP_034760589_1].
- ATP + DCDP <-> ADP + DCTP in the cytosol. Nucleoside-diphosphate kinase (ATP:dCDP) (EC 2.7.4.6), encoded by ndk [WP_034758349_1].
- DCTP + H2O -> DCMP + H+ + Diphosphate in the cytosol. Nucleoside triphosphate pyrophosphorylase (dctp) (EC 3.6.1.65), encoded by WP_061808873.1 or WP_061809324.1 or WP_061810191.1 or WP_061810592.1 or WP_061810832.1.
- DCMP + H2O -> Deoxycytidine + Phosphate in the cytosol. 5'-nucleotidase (dCMP) (EC 3.1.3.89), encoded by WP_061810167.1 or WP_082804632.1.
- Deoxycytidine + H+ + H2O -> Deoxyuridine + Ammonium in the cytosol. Deoxycytidine deaminase (EC 3.5.4.5), encoded by WP_061810047.1 or WP_061811340.1.
- ATP + Deoxyuridine -> ADP + DUMP + H+ in the cytosol. Deoxyuridine kinase (ATP:Deoxyuridine) (EC 2.7.1.21), encoded by BN987_RS20060 [WP_034765125_1].
- DUMP + H2O -> Deoxyuridine + Phosphate in the cytosol. 5'-nucleotidase (dUMP) (EC 3.1.3.89), encoded by WP_061810167.1 or WP_061810699.1 or WP_082804632.1 or WP_082804669.1.
- DUMP + 5,10-Methylenetetrahydrofolate -> 7,8-Dihydrofolate + DTMP in the cytosol. Thymidylate synthase (EC 2.1.1.45), encoded by BN987_RS06280 [WP_034758574_1] or WP_061809696.1.
- ATP + DTMP <-> ADP + DTDP in the cytosol. DTMP kinase (EC 2.7.4.9), encoded by WP_061810611.1.
- ATP + DTDP <-> ADP + DTTP in the cytosol. Nucleoside-diphosphate kinase (ATP:dTDP) (EC 2.7.4.6), encoded by ndk [WP_034758349_1].
- DTTP + H2O -> DTMP + H+ + Diphosphate in the cytosol. Nucleoside triphosphate pyrophosphorylase (dttp) (EC 3.6.1.19), encoded by WP_061808873.1 or WP_061810592.1.
- DTMP + H2O -> Phosphate + Thymidine in the cytosol. 5'-nucleotidase (dTMP) (EC 3.1.3.89), encoded by WP_061810167.1 or WP_061810699.1 or WP_082804632.1 or WP_082804669.1.
- ATP + Thymidine -> ADP + DTMP + H+ in the cytosol. Thymidine kinase (ATP:thymidine) (EC 2.7.1.21), encoded by BN987_RS20060 [WP_034765125_1].
- ATP + DUMP <-> ADP + DUDP in the cytosol. Uridylate kinase (dUMP) (EC 2.7.4.9), encoded by pyrH [WP_034760174_1] or cmk [WP_034760589_1] or WP_061810611.1.
- ATP + DUDP <-> ADP + DUTP in the cytosol. Nucleoside-diphosphate kinase (ATP:dUDP) (EC 2.7.4.6), encoded by ndk [WP_034758349_1].
- DUTP + H2O -> DUMP + H+ + Diphosphate in the cytosol. DUTP diphosphatase (EC 3.6.1.23), encoded by WP_061808873.1.
- CTP + H2O -> CMP + H+ + Diphosphate in the cytosol. Nucleoside triphosphate pyrophosphorylase (ctp) (EC 3.6.1.8), encoded by WP_061809324.1 or WP_061810191.1 or WP_061810592.1 or WP_061810832.1.
- CTP + Reduced thioredoxin -> DCTP + H2O + Oxidized thioredoxin in the cytosol. Ribonucleoside triphosphate reductase  CTP (EC 1.17.4.2), encoded by BN987_RS17835 [WP_034764088_1].
- 2 GTP -> 2 Diphosphate + Cyclic diguanosine monophosphate in the cytosol. Diguanylate cyclase, encoded by BN987_RS13210 [WP_034762003_1] or WP_061809549.1 or WP_061809594.1 or WP_061810187.1 or WP_061810379.1 or WP_061810390.1 or WP_061811048.1 or WP_061811116.1 or WP_082804688.1 or WP_082804711.1 or WP_082804716.1.
- GTP + H+ + H2O -> Ammonium + XTP in the cytosol. GTP amine hydrolysis (spontaneous), spontaneous (no gene).
- H2O + XTP -> H+ + Diphosphate + Xanthosine 5'-phosphate in the cytosol. Nucleoside triphosphate pyrophosphorylase (xtp) (EC 3.6.1.66), encoded by BN987_RS03120 [WP_034757123_1].
- H2O + 5-Phosphoguanylyl(3->5)guanosine -> 2 GMP + H+ in the cytosol. Linear diguanylate phosphodiesterase, no gene assigned.
- ATP + GDP <-> ADP + GTP in the cytosol. Nucleoside-diphosphate kinase (ATP:GDP) (EC 2.7.4.6), encoded by ndk [WP_034758349_1].
- ATP + UDP <-> ADP + UTP in the cytosol. Nucleoside-diphosphate kinase (ATP:UDP) (EC 2.7.4.6), encoded by ndk [WP_034758349_1].
- H2O + UTP -> H+ + Diphosphate + UMP in the cytosol. Nucleoside triphosphate pyrophosphorylase (utp) (EC 3.6.1.8), encoded by WP_061810592.1.
- Reduced thioredoxin + UTP -> DUTP + H2O + Oxidized thioredoxin in the cytosol. Ribonucleoside triphosphate reductase  UTP (EC 1.17.4.2), encoded by BN987_RS17835 [WP_034764088_1].
- ATP + H+ + Nicotinate D-ribonucleotide <-> Deamino-NAD+ + Diphosphate in the cytosol. Nicotinate-nucleotide adenylyltransferase (EC 2.7.7.18), encoded by WP_061809431.1 or WP_061811135.1.
- CMP + H2O -> Cytidine + Phosphate in the cytosol. 5'-nucleotidase (CMP) (EC 3.1.3.91), encoded by WP_061809494.1 or WP_082804632.1.
- Cytidine + H+ + H2O -> Ammonium + Uridine in the cytosol. Cytidine deaminase (EC 3.5.4.5), encoded by WP_061810047.1 or WP_061811340.1.
- ATP + Cytidine -> ADP + CMP + H+ in the cytosol. ATP:cytidine 5'-phosphotransferase (EC 2.7.1.48), encoded by WP_060670737.1 or WP_061810042.1.
- Cytidine + GTP -> CMP + GDP + H+ in the cytosol. Cytidine kinase (GTP) (EC 2.7.1.48), encoded by WP_060670737.1 or WP_061809108.1 or WP_061810042.1 or WP_061811009.1.
- AMP + H2O -> Adenosine + Phosphate in the cytosol. 5'-nucleotidase (AMP) (EC 3.1.3.5), encoded by WP_061809494.1 or WP_082804632.1.
- Adenosine + H+ + H2O -> Inosine + Ammonium in the cytosol. Adenosine deaminase (EC 3.5.4.4), encoded by WP_061808800.1.
- Adenosine + ATP -> ADP + AMP + H+ in the cytosol. Adenosine kinase (EC 2.7.1.74), encoded by BN987_RS22475 [WP_034766108_1].
- GTP + H2O -> GDP + H+ + Phosphate in the cytosol. Nucleoside-triphosphatase (GTP) (EC 3.6.5.6), encoded by rsgA [WP_034755749_1] or WP_061809195.1.
- GTP + H2O -> GMP + H+ + Diphosphate in the cytosol. Nucleoside triphosphate pyrophosphorylase (gtp) (EC 3.6.1.8), encoded by WP_061810592.1.
- ATP + H2O -> AMP + H+ + Diphosphate in the cytosol. Nucleoside triphosphate pyrophosphorylase (atp) (EC 3.6.1.8), encoded by WP_061810592.1.
- ADP + Reduced thioredoxin -> DADP + H2O + Oxidized thioredoxin in the cytosol. Ribonucleoside-diphosphate reductase (ADP) (EC 1.17.4.1), encoded by trxA [WP_034757073_1] or WP_061809667.1 or (BN987_RS16825 [WP_034763553_1] and WP_061811054.1).
- ATP + DAMP <-> ADP + DADP in the cytosol. Deoxyadenylate kinase (EC 2.7.4.3), encoded by WP_061809860.1 or WP_061811223.1.
- ATP + DADP <-> ADP + DATP in the cytosol. Nucleoside-diphosphate kinase (ATP:dADP) (EC 2.7.4.6), encoded by ndk [WP_034758349_1].
- DATP + H+ + H2O -> DITP + Ammonium in the cytosol. DATP amine hydrolysis (spontaneous), spontaneous (no gene).
- DITP + H2O -> DIMP + H+ + Diphosphate in the cytosol. Nucleoside triphosphate pyrophosphorylase (ditp) (EC 3.6.1.66), encoded by BN987_RS03120 [WP_034757123_1] or WP_061810592.1.
- DIMP + H2O -> Deoxyinosine + Phosphate in the cytosol. 5'-nucleotidase (dIMP), encoded by WP_061810167.1.
- DATP + H2O -> DAMP + H+ + Diphosphate in the cytosol. Nucleoside triphosphate pyrophosphorylase (datp) (EC 3.6.1.19), encoded by WP_061810592.1.
- DAMP + H2O -> Deoxyadenosine + Phosphate in the cytosol. 5'-nucleotidase (dAMP) (EC 3.1.3.89), encoded by WP_061810167.1 or WP_082804632.1.
- Deoxyadenosine + H+ + H2O -> Deoxyinosine + Ammonium in the cytosol. Deoxyadenosine deaminase (EC 3.5.4.4), encoded by WP_061808800.1.
- GDP + Reduced thioredoxin -> DGDP + H2O + Oxidized thioredoxin in the cytosol. Ribonucleoside-diphosphate reductase (GDP) (EC 1.17.4.1), encoded by trxA [WP_034757073_1] or WP_061809667.1 or (BN987_RS16825 [WP_034763553_1] and WP_061811054.1).
- ATP + DGMP <-> ADP + DGDP in the cytosol. Deoxyguanylate kinase (dGMP:ATP) (EC 2.7.4.8), encoded by gmk [WP_034755774_1].
- ATP + DGDP <-> ADP + DGTP in the cytosol. Nucleoside-diphosphate kinase (ATP:dGDP) (EC 2.7.4.6), encoded by ndk [WP_034758349_1].
- DGTP + H2O -> DGMP + H+ + Diphosphate in the cytosol. Nucleoside triphosphate pyrophosphorylase (dgtp) (EC 3.6.1.19), encoded by WP_061810592.1.
- DGMP + H2O -> Deoxyguanosine + Phosphate in the cytosol. 5'-nucleotidase (dGMP) (EC 3.1.3.89), encoded by WP_061810167.1 or WP_082804632.1.
- Reduced thioredoxin + UDP -> DUDP + H2O + Oxidized thioredoxin in the cytosol. Ribonucleoside-diphosphate reductase (UDP) (EC 1.17.4.1), encoded by trxA [WP_034757073_1] or WP_061809667.1 or (BN987_RS16825 [WP_034763553_1] and WP_061811054.1).
- ATP + Reduced thioredoxin -> DATP + H2O + Oxidized thioredoxin in the cytosol. Ribonucleoside triphosphate reductase  ATP (EC 1.17.4.2), encoded by BN987_RS17835 [WP_034764088_1].
- GTP + Reduced thioredoxin -> DGTP + H2O + Oxidized thioredoxin in the cytosol. Ribonucleoside triphosphate reductase  GTP (EC 1.17.4.2), encoded by BN987_RS17835 [WP_034764088_1].

Genes: WP_082804632.1, WP_061808800.1, WP_061809498.1, WP_061810349.1, WP_061811223.1, BN987_RS22475, purR, WP_060670793.1, WP_061810040.1, WP_061810047.1, WP_061811340.1, WP_060670737.1, WP_061810042.1, WP_061809108.1, WP_061811009.1, cmk, WP_061809860.1, gmk, BN987_RS13210, WP_061809549.1, WP_061809594.1, WP_061810187.1, WP_061810379.1, WP_061810390.1, WP_061811048.1, WP_061811116.1, WP_082804688.1, WP_082804711.1, WP_082804716.1, WP_061810611.1, BN987_RS20060, BN987_RS05495, WP_061808873.1, hpt, WP_034758589.1, ndk, WP_061809431.1, WP_061811135.1, WP_061810167.1, WP_061810699.1, WP_082804669.1, WP_061809494.1, rsgA, WP_061811409.1, WP_061809195.1, WP_061810592.1, BN987_RS03120, WP_061809324.1, WP_061810191.1, WP_061810832.1, WP_034763592.1, deoD, WP_061809708.1, trxA, WP_061809667.1, BN987_RS16825, WP_061811054.1, BN987_RS17835, BN987_RS06280, WP_061809696.1, pyrH, pyrR, upp, WP_061809234.1

Subsystem: Nucleotide Salvage Pathway